MapMan bin: Lipid metabolism > lipid transport > FAX fatty acid export protein
Species: Ostreococcus lucimarinus
Database: MapMan bin assignment (Mercator4 X4, Ensembl Plants 39)
Identifier: 5.8.2
Parent bin: Lipid metabolism > lipid transport

Genes assigned to this bin (1):
- OSTLU_15948 (hypothetical protein)
